EMBL GEMs Rubritepida flocculans DSM 14296: Membrane Lipid Metabolism
Organism: Rubritepida flocculans DSM 14296
46 reactions and 34 genes.
The model file names no subsystems; reactions are grouped by the subsystem or pathway that their identifiers have in BiGG, VMH, KEGG or MetaCyc, so a group may be only a fragment of its pathway.

reaction | equation | compartment | EC | gene rule | PMID
ACOAD1f: Acyl-CoA dehydrogenase (butanoyl-CoA) | Butanoyl-CoA + Flavin adenine dinucleotide oxidized <=> Crotonoyl-CoA + Flavin adenine dinucleotide reduced | cytosol | 1.3.99.3 | WP_027283727.1 or WP_027283728.1 or WP_027285371.1 or WP_027286079.1 or WP_051213160.1 or WP_051213265.1 | -
ECOAH1: 3-hydroxyacyl-CoA dehydratase (3-hydroxybutanoyl-CoA) | (S)-3-Hydroxybutanoyl-CoA <=> Crotonoyl-CoA + H2O | cytosol | 4.2.1.55 | WP_027283199.1 or WP_027284003.1 or WP_027284151.1 or WP_027284310.1 or WP_027284397.1 or WP_027285468.1 or WP_037299445.1 or WP_051212299.1 or WP_051212816.1 or WP_051213408.1 | -
ACOAD2f: Acyl-CoA dehydrogenase (hexanoyl-CoA) | Flavin adenine dinucleotide oxidized + Hexanoyl-CoA (n-C6:0CoA) <=> Flavin adenine dinucleotide reduced + Trans-Hex-2-enoyl-CoA | cytosol | 1.3.99.3 | WP_027283727.1 or WP_027283728.1 or WP_027285371.1 or WP_027286079.1 or WP_051213160.1 or WP_051213265.1 | -
ECOAH2: 3-hydroxyacyl-CoA dehydratase (3-hydroxyhexanoyl-CoA) | (S)-3-Hydroxyhexanoyl-CoA <=> H2O + Trans-Hex-2-enoyl-CoA | cytosol | 4.2.1.74 | WP_027283199.1 or WP_027284003.1 or WP_027284151.1 or WP_027284310.1 or WP_027284397.1 or WP_037299445.1 or WP_051212816.1 or WP_051213408.1 | -
ACOAD3f: Acyl-CoA dehydrogenase (octanoyl-CoA) | Flavin adenine dinucleotide oxidized + Octanoyl-CoA (n-C8:0CoA) <=> Flavin adenine dinucleotide reduced + Trans-Oct-2-enoyl-CoA | cytosol | 1.3.99.3 | WP_027283727.1 or WP_027283728.1 or WP_027285371.1 or WP_027286079.1 or WP_051213160.1 or WP_051213265.1 | -
ECOAH3: 3-hydroxyacyl-CoA dehydratase (3-hydroxyoctanoyl-CoA) | (S)-3-Hydroxyoctanoyl-CoA <=> H2O + Trans-Oct-2-enoyl-CoA | cytosol | 4.2.1.74 | WP_027283199.1 or WP_027284003.1 or WP_027284151.1 or WP_027284310.1 or WP_027284397.1 or WP_037299445.1 or WP_051212816.1 or WP_051213408.1 | -
ACOAD4f: Acyl-CoA dehydrogenase (decanoyl-CoA) | Decanoyl-CoA (n-C10:0CoA) + Flavin adenine dinucleotide oxidized <=> Trans-Dec-2-enoyl-CoA + Flavin adenine dinucleotide reduced | cytosol | 1.3.99.3 | WP_027283727.1 or WP_027283728.1 or WP_027285371.1 or WP_027286079.1 or WP_051213160.1 or WP_051213265.1 | -
ECOAH4: 3-hydroxyacyl-CoA dehydratase (3-hydroxydecanoyl-CoA) | (S)-3-Hydroxydecanoyl-CoA <=> Trans-Dec-2-enoyl-CoA + H2O | cytosol | 4.2.1.74 | WP_027283199.1 or WP_027284003.1 or WP_027284151.1 or WP_027284310.1 or WP_027284397.1 or WP_037299445.1 or WP_051212816.1 or WP_051213408.1 | -
ACOAD5f: Acyl-CoA dehydrogenase (dodecanoyl-CoA) | Dodecanoyl-CoA (n-C12:0CoA) + Flavin adenine dinucleotide oxidized => Trans-Dodec-2-enoyl-CoA + Flavin adenine dinucleotide reduced | cytosol | 1.3.99.3 | WP_027283727.1 or WP_027283728.1 or WP_027285371.1 or WP_027286079.1 or WP_051213160.1 or WP_051213265.1 | -
ECOAH5: 3-hydroxyacyl-CoA dehydratase (3-hydroxydodecanoyl-CoA) | (S)-3-Hydroxydodecanoyl-CoA <=> Trans-Dodec-2-enoyl-CoA + H2O | cytosol | 4.2.1.74 | WP_027283199.1 or WP_027284003.1 or WP_027284151.1 or WP_027284310.1 or WP_027284397.1 or WP_037299445.1 or WP_051212816.1 or WP_051213408.1 | -
ACOAD6f: Acyl-CoA dehydrogenase (tetradecanoyl-CoA) | Flavin adenine dinucleotide oxidized + Tetradecanoyl-CoA (n-C14:0CoA) <=> Flavin adenine dinucleotide reduced + Trans-Tetradec-2-enoyl-CoA | cytosol | 1.3.99.3 | WP_027283727.1 or WP_027283728.1 or WP_027285371.1 or WP_027286079.1 or WP_051213160.1 or WP_051213265.1 | -
CTECOAI6: 3-cis-2-trans-enoyl-CoA isomerase | Tetradecenoyl-CoA (n-C14:1CoA) <=> Trans-Tetradec-2-enoyl-CoA | cytosol | 5.3.3.8 | WP_027283199.1 or WP_027284003.1 or WP_027284151.1 or WP_027284310.1 or WP_037299445.1 or WP_051212816.1 or WP_051213122.1 or WP_051213408.1 | -
ECOAH6: 3-hydroxyacyl-CoA dehydratase (3-hydroxytetradecanoyl-CoA) | (S)-3-Hydroxytetradecanoyl-CoA <=> H2O + Trans-Tetradec-2-enoyl-CoA | cytosol | 4.2.1.74 | WP_027283199.1 or WP_027284003.1 or WP_027284151.1 or WP_027284310.1 or WP_027284397.1 or WP_037299445.1 or WP_051212816.1 or WP_051213408.1 | -
ACOAD8f: Acyl-CoA dehydrogenase (octadecanoyl-CoA) | Flavin adenine dinucleotide oxidized + Stearoyl-CoA (n-C18:0CoA) <=> Flavin adenine dinucleotide reduced + Trans-Octadec-2-enoyl-CoA | cytosol | - | WP_027283727.1 or WP_027283728.1 or WP_027285371.1 or WP_027286079.1 or WP_051213160.1 or WP_051213265.1 | -
CTECOAI8: 3-cis-2-trans-enoyl-CoA isomerase | Octadecenoyl-CoA (n-C18:1CoA) <=> Trans-Octadec-2-enoyl-CoA | cytosol | 5.3.3.8 | WP_027283199.1 or WP_027284003.1 or WP_027284151.1 or WP_027284310.1 or WP_037299445.1 or WP_051212816.1 or WP_051213122.1 or WP_051213408.1 | -
ECOAH8: 3-hydroxyacyl-CoA dehydratase (3-hydroxyoctadecanoyl-CoA) | (S)-3-Hydroxyoctadecanoyl-CoA <=> H2O + Trans-Octadec-2-enoyl-CoA | cytosol | 4.2.1.134 | WP_027283199.1 or WP_027284003.1 or WP_027284151.1 or WP_027284310.1 or WP_037299445.1 or WP_051212816.1 or WP_051213408.1 | -
CTECOAI7: 3-cis-2-trans-enoyl-CoA isomerase | Hexadecenoyl-CoA (n-C16:1CoA) <=> Trans-Hexadec-2-enoyl-CoA | cytosol | 5.3.3.8 | WP_027283199.1 or WP_027284003.1 or WP_027284151.1 or WP_027284310.1 or WP_037299445.1 or WP_051212816.1 or WP_051213122.1 or WP_051213408.1 | -
ACOAD7f: Acyl-CoA dehydrogenase (hexadecanoyl-CoA) | Flavin adenine dinucleotide oxidized + Palmitoyl-CoA (n-C16:0CoA) <=> Flavin adenine dinucleotide reduced + Trans-Hexadec-2-enoyl-CoA | cytosol | 1.3.99.3 | WP_027283727.1 or WP_027283728.1 or WP_027285371.1 or WP_027286079.1 or WP_051213160.1 or WP_051213265.1 | -
ECOAH7: 3-hydroxyacyl-CoA dehydratase (3-hydroxyhexadecanoyl-CoA) | (S)-3-Hydroxyhexadecanoyl-CoA <=> H2O + Trans-Hexadec-2-enoyl-CoA | cytosol | 4.2.1.74 | WP_027283199.1 or WP_027284003.1 or WP_027284151.1 or WP_027284310.1 or WP_027284397.1 or WP_037299445.1 or WP_051212816.1 or WP_051213408.1 | -
ACACT1r: Acetyl-CoA C-acetyltransferase | 2 Acetyl-CoA <=> Acetoacetyl-CoA + Coenzyme A | cytosol | 2.3.1.9 | WP_027283736.1 or WP_027284282.1 | -
HACD1: 3-hydroxyacyl-CoA dehydrogenase (acetoacetyl-CoA) | Acetoacetyl-CoA + H+ + Nicotinamide adenine dinucleotide - reduced <=> (S)-3-Hydroxybutanoyl-CoA + Nicotinamide adenine dinucleotide | cytosol | 1.1.1.35 | WP_037301457.1 or WP_051212190.1 | -
HACD1i: 3-hydroxyacyl-CoA dehydrogenase (acetoacetyl-CoA) | (S)-3-Hydroxybutanoyl-CoA + Nicotinamide adenine dinucleotide => Acetoacetyl-CoA + H+ + Nicotinamide adenine dinucleotide - reduced | cytosol | 1.1.1.35 | WP_027284698.1 or WP_051212299.1 or WP_051213122.1 | -
ACACT8r: Acetyl-CoA acyltransferase (hexadecanoyl-CoA), (r) | 3-Oxooctadecanoyl-CoA + Coenzyme A <=> Acetyl-CoA + Palmitoyl-CoA (n-C16:0CoA) | cytosol | - | - | -
ACCOAC: Acetyl-CoA carboxylase | Acetyl-CoA + ATP + Bicarbonate => ADP + H+ + Malonyl-CoA + Phosphate | cytosol | 6.4.1.2 | WP_027283508.1 and WP_027285236.1 and WP_027285237.1 and WP_027285384.1 | -
MCOATA: Malonyl-CoA-ACP transacylase | Acyl carrier protein + Malonyl-CoA <=> Coenzyme A + Malonyl-[acyl-carrier protein] | cytosol | 2.3.1.86 | WP_027285247.1 | -
KAS14: Beta-ketoacyl-ACP synthase | Acetyl-ACP + H+ + Malonyl-[acyl-carrier protein] => Acyl carrier protein + Acetoacetyl-ACP + CO2 | cytosol | 2.3.1.86 | WP_027283587.1 or WP_037300778.1 or WP_037300780.1 or WP_051212848.1 | -
ACOATA: Acetyl-CoA ACP transacylase | Acyl carrier protein + Acetyl-CoA <=> Acetyl-ACP + Coenzyme A | cytosol | 2.3.1.86 | WP_027283587.1 or WP_037300780.1 or WP_051212848.1 or (WP_027283587.1 and WP_027284993.1) | -
KAS15: Beta-ketoacyl-ACP synthase (2) | Acetyl-CoA + H+ + Malonyl-[acyl-carrier protein] => Acetoacetyl-ACP + CO2 + Coenzyme A | cytosol | 2.3.1.180 | WP_027283587.1 or WP_037300780.1 or WP_051212848.1 | -
KAS16: 3-hydroxy-myristoyl-ACP synthesis | Dodecanoyl-ACP (n-C12:0ACP) + 2 H+ + Malonyl-[acyl-carrier protein] + Nicotinamide adenine dinucleotide phosphate - reduced => (R)-3-Hydroxytetradecanoyl-[acyl-carrier protein] + Acyl carrier protein + CO2 + Nicotinamide adenine dinucleotide phosphate | cytosol | - | WP_027285248.1 and WP_051212848.1 | -
MACPD: Malonyl-ACP decarboxylase | H+ + Malonyl-[acyl-carrier protein] => Acetyl-ACP + CO2 | cytosol | 4.1.1.87 | WP_027283587.1 or WP_037300780.1 or WP_051212848.1 | -
CDAPPA_EC: CDP-Diacylglycerol pyrophostatase (Ecoli) | H2O + 0.02 CDPdiacylglycerol (E coli) => CMP + 2 H+ + 0.02 Phosphatidate (E.coli) | cytosol | - | - | -
DASYN_EC: CDP-Diacylglycerol synthetase (Ecoli) | CTP + H+ + 0.02 Phosphatidate (E.coli) <=> Diphosphate + 0.02 CDPdiacylglycerol (E coli) | cytosol | - | WP_027285450.1 | -
HACD2: 3-hydroxyacyl-CoA dehydrogenase (3-oxohexanoyl-CoA) | 3-Oxohexanoyl-CoA + H+ + Nicotinamide adenine dinucleotide - reduced <=> (S)-3-Hydroxyhexanoyl-CoA + Nicotinamide adenine dinucleotide | cytosol | 1.1.1.35 | WP_037301457.1 or WP_051212190.1 | -
HACD2i: 3-hydroxyacyl-CoA dehydrogenase (3-oxohexanoyl-CoA) | (S)-3-Hydroxyhexanoyl-CoA + Nicotinamide adenine dinucleotide => 3-Oxohexanoyl-CoA + H+ + Nicotinamide adenine dinucleotide - reduced | cytosol | 1.1.1.35 | WP_027284698.1 or WP_051213122.1 | -
HACD3: 3-hydroxyacyl-CoA dehydrogenase (3-oxooctanoyl-CoA) | 3-Oxooctanoyl-CoA + H+ + Nicotinamide adenine dinucleotide - reduced <=> (S)-3-Hydroxyoctanoyl-CoA + Nicotinamide adenine dinucleotide | cytosol | 1.1.1.35 | WP_037301457.1 or WP_051212190.1 | -
HACD3i: 3-hydroxyacyl-CoA dehydrogenase (3-oxooctanoyl-CoA) | (S)-3-Hydroxyoctanoyl-CoA + Nicotinamide adenine dinucleotide => 3-Oxooctanoyl-CoA + H+ + Nicotinamide adenine dinucleotide - reduced | cytosol | 1.1.1.35 | WP_027284698.1 or WP_051213122.1 | -
HACD4: 3-hydroxyacyl-CoA dehydrogenase (3-oxodecanoyl-CoA) | 3-Oxodecanoyl-CoA + H+ + Nicotinamide adenine dinucleotide - reduced <=> (S)-3-Hydroxydecanoyl-CoA + Nicotinamide adenine dinucleotide | cytosol | 1.1.1.35 | WP_037301457.1 or WP_051212190.1 | -
HACD4i: 3-hydroxyacyl-CoA dehydrogenase (3-oxodecanoyl-CoA) | (S)-3-Hydroxydecanoyl-CoA + Nicotinamide adenine dinucleotide => 3-Oxodecanoyl-CoA + H+ + Nicotinamide adenine dinucleotide - reduced | cytosol | 1.1.1.35 | WP_027284698.1 or WP_051213122.1 | -
HACD5: 3-hydroxyacyl-CoA dehydrogenase (3-oxododecanoyl-CoA) | 3-Oxododecanoyl-CoA + H+ + Nicotinamide adenine dinucleotide - reduced <=> (S)-3-Hydroxydodecanoyl-CoA + Nicotinamide adenine dinucleotide | cytosol | 1.1.1.35 | WP_037301457.1 or WP_051212190.1 | -
HACD5i: 3-hydroxyacyl-CoA dehydrogenase (3-oxododecanoyl-CoA) | (S)-3-Hydroxydodecanoyl-CoA + Nicotinamide adenine dinucleotide => 3-Oxododecanoyl-CoA + H+ + Nicotinamide adenine dinucleotide - reduced | cytosol | 1.1.1.35 | WP_027284698.1 or WP_051213122.1 | -
HACD6: 3-hydroxyacyl-CoA dehydrogenase (3-oxotetradecanoyl-CoA) | 3-Oxotetradecanoyl-CoA + H+ + Nicotinamide adenine dinucleotide - reduced <=> (S)-3-Hydroxytetradecanoyl-CoA + Nicotinamide adenine dinucleotide | cytosol | 1.1.1.35 | WP_037301457.1 or WP_051212190.1 | -
HACD6i: 3-hydroxyacyl-CoA dehydrogenase (3-oxotetradecanoyl-CoA) | (S)-3-Hydroxytetradecanoyl-CoA + Nicotinamide adenine dinucleotide => 3-Oxotetradecanoyl-CoA + H+ + Nicotinamide adenine dinucleotide - reduced | cytosol | 1.1.1.35 | WP_027284698.1 or WP_051213122.1 | -
HACD7: 3-hydroxyacyl-CoA dehydrogenase (3-oxohexadecanoyl-CoA) | 3-Oxohexadecanoyl-CoA + H+ + Nicotinamide adenine dinucleotide - reduced <=> (S)-3-Hydroxyhexadecanoyl-CoA + Nicotinamide adenine dinucleotide | cytosol | 1.1.1.35 | WP_037301457.1 or WP_051212190.1 | -
HACD7i: 3-hydroxyacyl-CoA dehydrogenase (3-oxohexadecanoyl-CoA) | (S)-3-Hydroxyhexadecanoyl-CoA + Nicotinamide adenine dinucleotide => 3-Oxohexadecanoyl-CoA + H+ + Nicotinamide adenine dinucleotide - reduced | cytosol | 1.1.1.35 | WP_027284698.1 or WP_051213122.1 | -
HACD8: 3-hydroxyacyl-CoA dehydrogenase (3-oxooctadecanoyl-CoA), peroxisomal | 3-Oxooctadecanoyl-CoA + H+ + Nicotinamide adenine dinucleotide - reduced <=> (S)-3-Hydroxyoctadecanoyl-CoA + Nicotinamide adenine dinucleotide | cytosol | 1.1.1.35 | WP_037301457.1 or WP_051212190.1 | -
HACD8i: 3-hydroxyacyl-CoA dehydrogenase (3-oxooctadecanoyl-CoA) | (S)-3-Hydroxyoctadecanoyl-CoA + Nicotinamide adenine dinucleotide => 3-Oxooctadecanoyl-CoA + H+ + Nicotinamide adenine dinucleotide - reduced | cytosol | 1.1.1.35 | WP_051213122.1 | -

Genes: WP_027283736.1, WP_027284282.1, WP_027283508.1, WP_027285236.1, WP_027285237.1, WP_027285384.1, WP_027283727.1, WP_027283728.1, WP_027285371.1, WP_027286079.1, WP_051213160.1, WP_051213265.1, WP_027283587.1, WP_037300780.1, WP_051212848.1, WP_027284993.1, WP_027283199.1, WP_027284003.1, WP_027284151.1, WP_027284310.1, WP_037299445.1, WP_051212816.1, WP_051213122.1, WP_051213408.1, WP_027285450.1, WP_027284397.1, WP_027285468.1, WP_051212299.1, WP_037301457.1, WP_051212190.1, WP_027284698.1, WP_037300778.1, WP_027285248.1, WP_027285247.1